Iron-sulfur cluster biosynthesis in Colletotrichum nymphaeae SA-01

Class: Cofactor biosynthesis. Proteins placed by automatic annotation (unreviewed entries).

Other members. Genes: CNYM01_00572 (A0A135S3B5)
